N-acetylneuraminate degradation in Bacillus mesophilus

Class: Amino-sugar metabolism. Proteins placed by automatic annotation (unreviewed entries).

Sub-pathway: D-fructose 6-phosphate from N-acetylneuraminate
Step 3 of 5: N-acylglucosamine-6-phosphate 2-epimerase (EC 5.1.3.9). Genes: nanE (G4D63_11865, A0A6M0Q828)
  an N-acyl-D-glucosamine 6-phosphate = an N-acyl-D-mannosamine 6-phosphate [RHEA:23932]
Step 5 of 5: glucosamine-6-phosphate deaminase (EC 3.5.99.6). Genes: nagB (G4D63_11815, A0A6M0Q819)
  alpha-D-glucosamine 6-phosphate + H2O = beta-D-fructose 6-phosphate + NH4(+) [RHEA:12172]
